Organism: Psychrobacillus soli. Proteins placed by automatic annotation (unreviewed entries).

Sub-pathway: GMP from XMP (L-Gln route)
Step 1 of 1: GMP synthase (glutamine-hydrolyzing) (EC 6.3.5.2). Genes: guaA (FG383_14435, A0A544T0M9)
  XMP + L-glutamine + ATP + H2O = GMP + L-glutamate + AMP + diphosphate + 2 H(+) [RHEA:11680]

Pathway: GMP biosynthesis (purine metabolism) in Psychrobacillus soli.
